L-threonine biosynthesis in Phocaeicola massiliensis B84634 = Timone 84634 = DSM 17679 = JCM 13223

Class: Amino-acid biosynthesis. Proteins placed by automatic annotation (unreviewed entries).

Sub-pathway: L-threonine from L-aspartate
Step 1 of 5: aspartate kinase (EC 2.7.2.4). Genes: HMPREF1534_01487 (U6RID9)
  L-aspartate + ATP = 4-phospho-L-aspartate + ADP [RHEA:23776]
Step 1 of 5: aspartate kinase (EC 2.7.2.4); homoserine dehydrogenase (EC 1.1.1.3). Genes: HMPREF1534_02186 (U6RHX0)
  L-aspartate + ATP = 4-phospho-L-aspartate + ADP [RHEA:23776]
  L-homoserine + NAD(+) = L-aspartate 4-semialdehyde + NADH + H(+) [RHEA:15757]
  L-homoserine + NADP(+) = L-aspartate 4-semialdehyde + NADPH + H(+) [RHEA:15761]
Step 2 of 5: aspartate-semialdehyde dehydrogenase (EC 1.2.1.11). Genes: asd (HMPREF1534_00175, U6RP98)
  L-aspartate 4-semialdehyde + phosphate + NADP(+) = 4-phospho-L-aspartate + NADPH + H(+) [RHEA:24284]
Step 5 of 5: threonine synthase (EC 4.2.3.1). Genes: HMPREF1534_02184 (U6RGA3)
  O-phospho-L-homoserine + H2O = L-threonine + phosphate [RHEA:10840]
